Vitamin B6 metabolism - Mycobacterium liflandii
KEGG pathway mli00750
Organism: Mycobacterium liflandii (Prokaryotes > Bacteria > Actinomycetota > Mycobacterium)
The steps and any description are KEGG's general ones. This genome's genes are matched to them by orthology.
Class: Metabolism > Metabolism of cofactors and vitamins

Reactions:
- 2-Oxo-3-hydroxy-4-phosphobutanoate <=> O-Phospho-4-hydroxy-L-threonine. O-Phospho-4-hydroxy-L-threonine + 2-Oxoglutarate <=> 2-Oxo-3-hydroxy-4-phosphobutanoate + L-Glutamate (R05085, EC 2.6.1.52). Catalysed by phosphoserine aminotransferase: serC (MULP_04863).
- Pyridoxine phosphate => Pyridoxal phosphate. Pyridoxine phosphate + Oxygen <=> Hydrogen peroxide + Pyridoxal phosphate (R00278, EC 1.4.3.5). Catalysed by pyridoxamine 5'-phosphate oxidase: pdxH (MULP_04857).
- D-Ribose 5-phosphate + D-Glyceraldehyde 3-phosphate + L-Glutamine => Pyridoxal phosphate. D-Ribose 5-phosphate + D-Glyceraldehyde 3-phosphate + L-Glutamine <=> Pyridoxal phosphate + L-Glutamate + 3 H2O + Orthophosphate (R10089, EC 4.3.3.6). Catalysed by pyridoxal 5'-phosphate synthase pdxS subunit: snzP (MULP_03059); pyridoxal 5'-phosphate synthase pdxT subunit: snoP (MULP_03057).
- O-Phospho-4-hydroxy-L-threonine => 4-Hydroxy-L-threonine. O-Phospho-4-hydroxy-L-threonine + H2O <=> 4-Hydroxy-L-threonine + Orthophosphate (R05086, EC 4.2.3.1). Catalysed by threonine synthase: thrC (MULP_04267).
- Pyridoxine <=> Pyridoxal. Pyridoxine + NADP+ <=> Pyridoxal + NADPH + H+ (R01708, EC 1.1.1.65). Catalysed by pyridoxine 4-dehydrogenase: MULP_03067.
- Pyridoxine <=> Pyridoxal. Pyridoxine + Oxygen <=> Pyridoxal + Hydrogen peroxide (R01711, EC 1.4.3.5). Catalysed by pyridoxamine 5'-phosphate oxidase: pdxH.
- Pyridoxamine phosphate => Pyridoxal phosphate. Pyridoxamine phosphate + H2O + Oxygen <=> Pyridoxal phosphate + Ammonia + Hydrogen peroxide (R00277, EC 1.4.3.5). Catalysed by pyridoxamine 5'-phosphate oxidase: pdxH.
- Pyridoxamine <=> Pyridoxal. Pyridoxamine + H2O + Oxygen <=> Pyridoxal + Ammonia + Hydrogen peroxide (R01710, EC 1.4.3.5). Catalysed by pyridoxamine 5'-phosphate oxidase: pdxH.

Modules complete in this genome:
- Pyridoxal phosphate biosynthesis, R5P + glyceraldehyde-3P + glutamine => pyridoxal-P (M00916)
